One subsystem of EMBL GEMs Bacillus sporothermodurans B4102, a genome-scale metabolic model of Bacillus sporothermodurans B4102: 13 reactions and 8 genes.
The model file names no subsystems; reactions are grouped by the subsystem or pathway that their identifiers have in BiGG, VMH, KEGG or MetaCyc, so a group may be only a fragment of its pathway.

1. 3  nucleotidase  3  AMP, EC 3.1.3.6
   H2O + 3'-AMP -> Adenosine + Phosphate  (cytosol)
   Genes: WP_066229032.1

2. 3  nucleotidase  3  UMP, EC 3.1.3.6
   H2O + 3'-UMP -> Phosphate + Uridine  (cytosol)
   Genes: WP_066229032.1

3. 3  nucleotidase  3  cMP, EC 3.1.3.6
   H2O + 3'-cmp -> Cytidine + Phosphate  (cytosol)
   Genes: WP_066229032.1

4. 3  nucleotidase  guanosine 3  phosphate, EC 3.1.3.6
   H2O + 3'-GMP -> Guanosine + Phosphate  (cytosol)
   Genes: WP_066229032.1

5. Deoxycytidine kinase, EC 2.7.1.145, 2.7.1.213, 2.7.1.74
   ATP + Deoxycytidine -> ADP + DCMP + H+  (cytosol)
   Genes: WP_066235422.1

6. Deoxyinosine kinase
   ATP + Deoxyinosine -> ADP + DIMP  (cytosol)
   Genes: B5V89_RS01015 [WP_066235423_1]

7. NAD kinase  GTP, EC 2.7.1.23
   GTP + NAD+ -> GDP + H+ + NADP+  (cytosol)
   Genes: WP_066234227.1

8. NAD kinase  dATP, EC 2.7.1.23
   DATP + NAD+ -> DADP + H+ + NADP+  (cytosol)
   Genes: WP_066234227.1

9. NAD kinase  dGTP, EC 2.7.1.23
   DGTP + NAD+ -> DGDP + H+ + NADP+  (cytosol)
   Genes: WP_066234227.1

10. NAD kinase  dCTP, EC 2.7.1.23
   DCTP + NAD+ -> DCDP + H+ + NADP+  (cytosol)
   Genes: WP_066234227.1

11. NAD kinase  dTTP, EC 2.7.1.23
   DTTP + NAD+ -> DTDP + H+ + NADP+  (cytosol)
   Genes: WP_066234227.1

12. Phosphoribosylformylglycinamidine synthase, EC 6.3.5.3
   ATP + N2-Formyl-N1-(5-phospho-D-ribosyl)glycinamide + L-Glutamine + H2O -> ADP + 2-(Formamido)-N1-(5-phospho-D-ribosyl)acetamidine + L-Glutamate + 2 H+ + Phosphate  (cytosol)
   Genes: purS [WP_066227665_1] and purQ [WP_066227668_1] and purL [WP_066227671_1]

13. Phosphoribosylaminoimidazole synthetase, EC 6.3.3.1
   ATP + 2-(Formamido)-N1-(5-phospho-D-ribosyl)acetamidine -> ADP + 5-amino-1-(5-phospho-D-ribosyl)imidazole + H+ + Phosphate  (cytosol)
   Genes: WP_066227675.1

Subsystem: Nucleotides and nucleic acids